Organism: Coffea arabica. Proteins placed by automatic annotation (unreviewed entries).

Sub-pathway: UDP-alpha-D-glucuronate from UDP-alpha-D-glucose
Step 1 of 1: UDP-glucose 6-dehydrogenase (EC 1.1.1.22). Genes: LOC113717153 (A0A6P6V446), LOC113719434 (A0A6P6VCU3), LOC113739461 (A0A6P6X6A6), LOC113742304 (A0A6P6XDW2)
  UDP-alpha-D-glucose + 2 NAD(+) + H2O = UDP-alpha-D-glucuronate + 2 NADH + 3 H(+) [RHEA:23596]

Pathway: UDP-alpha-D-glucuronate biosynthesis (nucleotide-sugar biosynthesis) in Coffea arabica.
